1,6-anhydro-N-acetylmuramate degradation in Sinorhizobium saheli

Class: Amino-sugar metabolism. Proteins placed by automatic annotation (unreviewed entries).

Member: anhydro-N-acetylmuramic acid kinase (EC 2.7.1.170). Genes: anmK (ATB98_00645, A0A178YMB1)
  1,6-anhydro-N-acetyl-beta-muramate + ATP + H2O = N-acetyl-D-muramate 6-phosphate + ADP + H(+) [RHEA:24952]
